One subsystem of EMBL GEMs Aestuariimicrobium kwangyangense DSM 21549, a genome-scale metabolic model of Aestuariimicrobium kwangyangense DSM 21549: 4 reactions and 1 gene.
The model file names no subsystems; reactions are grouped by the subsystem or pathway that their identifiers have in BiGG, VMH, KEGG or MetaCyc, so a group may be only a fragment of its pathway.

- Farnesyl diphosphate + 7 Isopentenyl diphosphate -> 7 Diphosphate + (E,E,E,E,E,E,E,Z,Z) Decaprenyl diphosphate in the cytosol. DCPDPS, no gene assigned.
- Isopentenyl diphosphate + (E,E,E,E,E,E,E,Z,Z) Decaprenyl diphosphate -> Diphosphate + Undecaprenyl diphosphate in the cytosol. UDPDPS2, encoded by WP_022910535.1.
- Farnesyl diphosphate + 7 Isopentenyl diphosphate -> 7 Diphosphate + All trans Decaprenyl diphosphate in the cytosol. Decaprenyl synthase (EC 2.5.1.91), no gene assigned.
- Isopentenyl diphosphate + All trans Decaprenyl diphosphate -> Diphosphate + Undecaprenyl diphosphate in the cytosol. Undecaprenyl-diphosphate synthase, encoded by WP_022910535.1.

Subsystem: Polyprenyl Metabolism